Organism: Ectothiorhodospira haloalkaliphila. Proteins placed by automatic annotation (unreviewed entries).

Sub-pathway: acetyl-CoA from acetate
Step 1 of 2: acetate kinase (EC 2.7.2.1). Genes: ackA (M911_07310, W8L518)
  acetate + ATP = acetyl phosphate + ADP [RHEA:11352]

Pathway: acetyl-CoA biosynthesis (metabolic intermediate biosynthesis) in Ectothiorhodospira haloalkaliphila.
